S-adenosyl-L-methionine biosynthesis in Streptomyces bungoensis

Class: Amino-acid biosynthesis. Proteins placed by automatic annotation (unreviewed entries).

Other members. Genes: AQJ66_36610 (A0A117R765)
